Carbon fixation in photosynthetic organisms - Thermomicrobium roseum
KEGG pathway tro00710
Organism: Thermomicrobium roseum (Prokaryotes > Bacteria > Thermomicrobiota > Thermomicrobium)
Genes are placed on KEGG's reference pathway by orthology. The organism may not use every step.
Only part of this genome's gene assignments is listed here.
Class: Metabolism > Energy metabolism

CAM (Crassulacean acid metabolism), dark (module M00168, complete in this genome):
1. Phosphoenolpyruvate + CO2 => Oxaloacetate. Orthophosphate + Oxaloacetate <=> H2O + Phosphoenolpyruvate + CO2 (R00345, EC 4.1.1.31). Catalysed by phosphoenolpyruvate carboxylase: ppc (trd_1060).
2. Oxaloacetate => (S)-Malate. (S)-Malate + NAD+ <=> Oxaloacetate + NADH + H+ (R00342, EC 1.1.1.37). Catalysed by malate dehydrogenase: mdh (trd_0921).

Reductive pentose phosphate cycle (Calvin cycle) (module M00165, partly present):
1. CO2 + D-Ribulose 1,5-bisphosphate => 3-Phospho-D-glycerate. Reaction R00024.
2. 3-Phospho-D-glycerate => 3-Phospho-D-glyceroyl phosphate. ATP + 3-Phospho-D-glycerate <=> ADP + 3-Phospho-D-glyceroyl phosphate (R01512, EC 2.7.2.3). Catalysed by phosphoglycerate kinase: pgk (trd_0779).
3. 3-Phospho-D-glyceroyl phosphate => D-Glyceraldehyde 3-phosphate. D-Glyceraldehyde 3-phosphate + Orthophosphate + NAD+ <=> 3-Phospho-D-glyceroyl phosphate + NADH + H+ (R01061, EC 1.2.1.12). Catalysed by glyceraldehyde 3-phosphate dehydrogenase (phosphorylating): gap (trd_0778).
4. D-Glyceraldehyde 3-phosphate <=> Glycerone phosphate (R01015, EC 5.3.1.1). Catalysed by triosephosphate isomerase (TIM): tpiA (trd_0780).
5. D-Glyceraldehyde 3-phosphate + Glycerone phosphate => D-Fructose 1,6-bisphosphate. Reaction R01068.
6. D-Fructose 1,6-bisphosphate => D-Fructose 6-phosphate. D-Fructose 1,6-bisphosphate + H2O <=> D-Fructose 6-phosphate + Orthophosphate (R00762, EC 3.1.3.11). Catalysed by fructose-1,6-bisphosphatase II: glpX (trd_0336).
7. D-Fructose 6-phosphate + D-Glyceraldehyde 3-phosphate <=> D-Erythrose 4-phosphate + D-Xylulose 5-phosphate (R01067, EC 2.2.1.1). Catalysed by transketolase: trd_0476, trd_0477.
8. D-Erythrose 4-phosphate + Glycerone phosphate => Sedoheptulose 1,7-bisphosphate. Reaction R01829.
9. From the product of step 7: D-Erythrose 4-phosphate + D-Fructose 6-phosphate => Sedoheptulose 7-phosphate + D-Glyceraldehyde 3-phosphate. Sedoheptulose 7-phosphate + D-Glyceraldehyde 3-phosphate <=> D-Erythrose 4-phosphate + D-Fructose 6-phosphate (R08575, EC 2.2.1.2). Catalysed by transaldolase / glucose-6-phosphate isomerase: trd_1141.
10. From the product of step 8: Sedoheptulose 1,7-bisphosphate => Sedoheptulose 7-phosphate. Reaction R01845.
11. Sedoheptulose 7-phosphate + D-Glyceraldehyde 3-phosphate <=> D-Ribose 5-phosphate + D-Xylulose 5-phosphate (R01641, EC 2.2.1.1). Catalysed by transketolase: trd_0476, trd_0477.
12. D-Ribose 5-phosphate <=> D-Ribulose 5-phosphate (R01056, EC 5.3.1.6). Catalysed by ribose 5-phosphate isomerase A: rpiA (trd_0478).
13. From the product of step 11: D-Xylulose 5-phosphate => D-Ribulose 5-phosphate. D-Ribulose 5-phosphate <=> D-Xylulose 5-phosphate (R01529, EC 5.1.3.1). Catalysed by ribulose-phosphate 3-epimerase: rpe (trd_0613).
14. D-Ribulose 5-phosphate => D-Ribulose 1,5-bisphosphate. Reaction R01523.

Further reactions:
* Pyruvate => Phosphoenolpyruvate. ATP + Pyruvate + Orthophosphate <=> AMP + Phosphoenolpyruvate + Diphosphate (R00206, EC 2.7.9.1). Catalysed by pyruvate, orthophosphate dikinase: ppdK (trd_0306).

Modules complete in this genome:
* CAM (Crassulacean acid metabolism), dark (M00168)
